Arginine biosynthesis - Paracoccus aestuarii
KEGG pathway paex00220
Organism: Paracoccus aestuarii (Prokaryotes > Bacteria > Alphaproteobacteria > Paracoccus)
Projected from a reference pathway through KEGG orthologs, so not all of it need apply to this organism.
Class: Metabolism > Amino acid metabolism

[Ornithine biosynthesis, glutamate => ornithine (module M00028, complete in this genome)]
1) L-Glutamate => N-Acetyl-L-glutamate. Acetyl-CoA + L-Glutamate <=> CoA + N-Acetyl-L-glutamate (R00259, EC 2.3.1.1). Catalysed by glutamate N-acetyltransferase / amino-acid N-acetyltransferase: argJ (JHW48_05220).
2) N-Acetyl-L-glutamate => N-Acetyl-L-glutamate 5-phosphate. ATP + N-Acetyl-L-glutamate <=> ADP + N-Acetyl-L-glutamate 5-phosphate (R02649, EC 2.7.2.8). Catalysed by acetylglutamate kinase: argB (JHW48_03675).
3) N-Acetyl-L-glutamate 5-phosphate => N-Acetyl-L-glutamate 5-semialdehyde. N-Acetyl-L-glutamate 5-semialdehyde + Orthophosphate + NADP+ <=> N-Acetyl-L-glutamate 5-phosphate + NADPH + H+ (R03443, EC 1.2.1.38). Catalysed by N-acetyl-gamma-glutamyl-phosphate reductase: JHW48_00690, argC (JHW48_15425).
4) N-Acetyl-L-glutamate 5-semialdehyde => N-Acetylornithine. N-Acetylornithine + 2-Oxoglutarate <=> N-Acetyl-L-glutamate 5-semialdehyde + L-Glutamate (R02283, EC 2.6.1.11). Catalysed by acetylornithine/N-succinyldiaminopimelate aminotransferase: JHW48_02970.
5) N-Acetylornithine => L-Ornithine. N-Acetylornithine + H2O <=> Acetate + L-Ornithine (R00669, EC 3.5.1.16). Catalysed by acetylornithine deacetylase: argE (JHW48_11875). Alternatively: N-Acetylornithine + L-Glutamate <=> L-Ornithine + N-Acetyl-L-glutamate (R02282, EC 2.3.1.35). Catalysed by glutamate N-acetyltransferase / amino-acid N-acetyltransferase: argJ.

[Arginine biosynthesis, ornithine => arginine (module M00844, complete in this genome)]
1) Carbamoyl phosphate + L-Ornithine => L-Citrulline. Carbamoyl phosphate + L-Ornithine <=> Orthophosphate + L-Citrulline (R01398, EC 2.1.3.3). Catalysed by ornithine carbamoyltransferase: argF (JHW48_02975).
2) L-Citrulline + L-Aspartate => N-(L-Arginino)succinate. ATP + L-Citrulline + L-Aspartate <=> AMP + Diphosphate + N-(L-Arginino)succinate (R01954, EC 6.3.4.5). Catalysed by argininosuccinate synthase: JHW48_13300.
3) N-(L-Arginino)succinate => L-Arginine + Fumarate. N-(L-Arginino)succinate <=> Fumarate + L-Arginine (R01086, EC 4.3.2.1). Catalysed by argininosuccinate lyase: argH (JHW48_13510).

[Ornithine-ammonia cycle (module M00978, partly present)]
1) Ammonia => L-Glutamine. ATP + L-Glutamate + Ammonia <=> ADP + Orthophosphate + L-Glutamine (R00253, EC 6.3.1.2). Catalysed by glutamine synthetase: JHW48_04030, glnA (JHW48_10165), JHW48_11345.
2) L-Glutamine => Carbamoyl phosphate. 2 ATP + L-Glutamine + HCO3- + H2O <=> 2 ADP + Orthophosphate + L-Glutamate + Carbamoyl phosphate (R00575, EC 6.3.5.5). Catalysed by carbamoyl-phosphate synthase large subunit: carB (JHW48_01790); carbamoyl-phosphate synthase small subunit: carA (JHW48_12420).
3) Carbamoyl phosphate => L-Citrulline. Reaction R01398 (argF), as in step 1 of module M00844.
4) L-Citrulline => N-(L-Arginino)succinate. Reaction R01954 (JHW48_13300), as in step 2 of module M00844.
5) N-(L-Arginino)succinate => L-Arginine. Reaction R01086 (argH), as in step 3 of module M00844.
6) L-Arginine => CO2 + Ammonia. Reaction R13308. No gene is listed for this step.

[Further reactions]
  N-Acetyl-L-citrulline => L-Citrulline. N-Acetyl-L-citrulline + H2O <=> Acetate + L-Citrulline (R09107, EC 3.5.1.16). Catalysed by acetylornithine deacetylase: argE.
  L-Arginine => L-Ornithine + Urea. L-Arginine + H2O <=> L-Ornithine + Urea (R00551, EC 3.5.3.1). Catalysed by arginase: rocF (JHW48_14010).
  L-Glutamate <=> Ammonia. L-Glutamate + NAD+ + H2O <=> 2-Oxoglutarate + Ammonia + NADH + H+ (R00243, EC 1.4.1.3). Catalysed by glutamate dehydrogenase (NAD(P)+): JHW48_13720.
  L-Glutamate <=> Ammonia. L-Glutamate + NADP+ + H2O <=> 2-Oxoglutarate + Ammonia + NADPH + H+ (R00248, EC 1.4.1.3). Catalysed by glutamate dehydrogenase (NAD(P)+): JHW48_13720.
  L-Glutamine => Ammonia. L-Glutamine + H2O <=> L-Glutamate + Ammonia (R00256, EC 3.5.1.2, 6.3.5.5). Catalysed by carbamoyl-phosphate synthase large subunit: carB; carbamoyl-phosphate synthase small subunit: carA; phosphoribosylformylglycinamidine synthase subunit PurQ / glutaminase: purQ (JHW48_03455).
  Urea => Ammonia + HCO3-. Urea + 2 H2O <=> HCO3- + 2 Ammonia (R13420, EC 3.5.1.5). Catalysed by urease subunit alpha: ureC (JHW48_02445); urease subunit beta: JHW48_02450; urease subunit gamma: JHW48_02455.
  2-Oxoglutarate => L-Glutamate. L-Aspartate + 2-Oxoglutarate <=> Oxaloacetate + L-Glutamate (R00355, EC 2.6.1.1). Catalysed by aspartate aminotransferase: JHW48_06790; aspartate aminotransferase: JHW48_13850.

[Modules complete in this genome]
  Ornithine biosynthesis, glutamate => ornithine (M00028)
  Arginine biosynthesis, ornithine => arginine (M00844)
